Organism: Schistosoma bovis. Proteins placed by automatic annotation (unreviewed entries).

Sub-pathway: 5-aminolevulinate from glycine
Step 1 of 1: 5-aminolevulinate synthase (EC 2.3.1.37). Genes: DC041_0001790 (A0A430Q1X2), DC041_0012313 (A0A430QIB1)
  succinyl-CoA + glycine + H(+) = 5-aminolevulinate + CO2 + CoA [RHEA:12921]

Sub-pathway: coproporphyrinogen-III from 5-aminolevulinate
Step 1 of 4: porphobilinogen synthase (EC 4.2.1.24). Genes: DC041_0002489 (A0A430QM51)
  2 5-aminolevulinate = porphobilinogen + 2 H2O + H(+) [RHEA:24064]
Step 4 of 4: uroporphyrinogen decarboxylase (EC 4.1.1.37). Genes: DC041_0008361 (A0A430QH89)
  uroporphyrinogen III + 4 H(+) = coproporphyrinogen III + 4 CO2 [RHEA:19865]

Sub-pathway: protoporphyrin-IX from protoporphyrinogen-IX
Step 1 of 1: protoporphyrinogen oxidase (EC 1.3.3.4). Genes: DC041_0000061 (A0A430Q9C3)
  protoporphyrinogen IX + 3 O2 = protoporphyrin IX + 3 H2O2 [RHEA:25576]

Not placed at a step:
Other members. Genes: DC041_0008306 (A0A430Q3V0), DC041_0002550 (A0A430QIA4), DC041_0005370 (A0A430QNV8)

Pathway: protoporphyrin-IX biosynthesis (porphyrin-containing compound metabolism) in Schistosoma bovis.
